# Cellular respiration > oxidative phosphorylation > NADH dehydrogenase complex > module N (electron input) > component NQO3

Organism: Setaria viridis
Source: MapMan bin assignment (PLAZA 5.0)

Genes assigned to this bin (1):
- LOC117840733 (NADH dehydrogenase [ubiquinone] iron-sulfur protein 1, mitochondrial)

Identifier: 2.4.1.1.3
Parent bin: Cellular respiration > oxidative phosphorylation > NADH dehydrogenase complex > module N (electron input)
